419474.10 (emmamglass/ProbioticsAndWomensHealth): genome-scale metabolic model of Brucella haematophila
File 419474.10.sbml in the GitHub repository emmamglass/ProbioticsAndWomensHealth.

The model has 1527 reactions, 1589 metabolites and 1726 genes. Metabolites by compartment: cytosol 1548, extracellular 41.
The model file names no subsystems; reactions are grouped by the subsystem or pathway that their identifiers have in BiGG, VMH, KEGG or MetaCyc, so a group may be only a fragment of its pathway.

Subsystems (reactions, genes):
- Reactions with no subsystem: 121, 228
- Purine metabolism: 89, 142
- Pyrimidine metabolism: 74, 69
- Porphyrin and chlorophyll metabolism: 50, 56
- Arginine and proline metabolism: 47, 93
- Exchange and demand reactions: 42, 0
- Fatty acid biosynthesis: 41, 53
- Glycine, serine and threonine metabolism: 34, 73
- Transport: 34, 0
- Cysteine and methionine metabolism: 31, 46
- Metabolism of xenobiotics by cytochrome P450: 30, 33
- Glycolysis / Gluconeogenesis: 28, 84
- Glycerophospholipid metabolism: 27, 29
- Phenylalanine metabolism: 25, 62
- Pentose phosphate pathway: 25, 51
- Valine, leucine and isoleucine degradation: 23, 54
- Alanine, aspartate and glutamate metabolism: 22, 52
- Tyrosine metabolism: 22, 32
- Ubiquinone and other terpenoid-quinone biosynthesis: 21, 44
- Nicotinate and nicotinamide metabolism: 21, 29
- Fructose and mannose metabolism: 20, 29
- Fatty acid elongation: 20, 19
- Benzoate degradation: 19, 40
- Phenylalanine, tyrosine and tryptophan biosynthesis: 19, 47
- Lipopolysaccharide biosynthesis: 19, 15
- Tryptophan metabolism: 18, 29
- Amino sugar and nucleotide sugar metabolism: 18, 20
- Pentose and glucuronate interconversions: 18, 36
- Folate biosynthesis: 17, 19
- Pyruvate metabolism: 16, 37
- Histidine metabolism: 16, 43
- Glyoxylate and dicarboxylate metabolism: 16, 43
- Valine, leucine and isoleucine biosynthesis: 16, 15
- One carbon pool by folate: 14, 14
- Vitamin B6 metabolism: 14, 18
- Starch and sucrose metabolism: 13, 17
- Pantothenate and CoA biosynthesis: 13, 20
- Citrate cycle (TCA cycle): 13, 22
- Terpenoid backbone biosynthesis: 13, 9
- Lysine biosynthesis: 13, 25
- Fatty Acid Degradation: 11, 51
- Riboflavin metabolism: 11, 10
- Galactose metabolism: 11, 19
- Thiamine metabolism: 11, 15
- Naphthalene degradation: 11, 15
- Inositol phosphate metabolism: 10, 21
- Aminobenzoate degradation: 10, 17
- Selenocompound metabolism: 10, 28
- Glutathione metabolism: 10, 11
- Nitrogen metabolism: 9, 15
- Ascorbate and aldarate metabolism: 9, 20
- beta-Alanine metabolism: 9, 28
- Limonene and pinene degradation: 9, 23
- Sulfur metabolism: 9, 17
- Chlorocyclohexane and chlorobenzene degradation: 9, 14
- Methane metabolism: 9, 14
- Primary bile acid biosynthesis: 9, 3
- Streptomycin biosynthesis: 8, 31
- Peptidoglycan biosynthesis: 8, 11
- Drug metabolism - other enzymes: 8, 12
- Glycerolipid metabolism: 8, 20
- Biotin metabolism: 7, 9
- Drug metabolism - cytochrome P450: 7, 33
- Steroid hormone biosynthesis: 7, 6
- Propanoate metabolism: 6, 15
- C5-Branched dibasic acid metabolism: 6, 13
- Butanoate metabolism: 6, 10
- Glucosinolate biosynthesis: 6, 1
- Styrene degradation: 5, 12
- Caprolactam degradation: 5, 19
- Chloroalkane and chloroalkene degradation: 5, 21
- Lysine degradation: 5, 10
- Polycyclic aromatic hydrocarbon degradation: 5, 3
- Cyanoamino acid metabolism: 4, 5
- D-Glutamine and D-glutamate metabolism: 4, 5
- D-Alanine metabolism: 4, 11
- Biosynthesis of type II polyketide products: 4, 3
- Nitrotoluene degradation: 4, 3
- Ethylbenzene degradation: 4, 1
- Monoterpenoid biosynthesis: 4, 1
- fatty acid beta-oxidation II (peroxisome): 3, 11
- Biosynthesis of unsaturated fatty acids: 3, 32
- Geraniol degradation: 3, 8
- Steroid degradation: 3, 5
- Sphingolipid metabolism: 3, 8
- Carbon fixation pathways in prokaryotes: 3, 4
- Synthesis and degradation of ketone bodies: 3, 10
- Xylene degradation: 3, 4
- Biosynthesis of type II polyketide backbone: 3, 1
- Carotenoid biosynthesis: 3, 1
- molybdenum cofactor biosynthesis: 2, 11
- Phenylpropanoid biosynthesis: 2, 5
- Bisphenol degradation: 2, 2
- Biosynthesis of vancomycin group antibiotics: 2, 2
- Phosphonate and phosphinate metabolism: 2, 3
- Aminoacyl-tRNA biosynthesis: 2, 6
- Biosynthesis of ansamycins: 2, 5
- Carbon fixation in photosynthetic organisms: 2, 5
- Fluorobenzoate degradation: 2, 4
- Toluene degradation: 2, 4
- Biosynthesis of siderophore group nonribosomal peptides: 2, 2
- D-Arginine and D-ornithine metabolism: 2, 2
- beta-alanine biosynthesis II: 1, 11
- pyruvate fermentation to acetate and lactate I: 1, 15
- gallate degradation II: 1, 4
- unsaturated, even numbered fatty acid beta-oxidation: 1, 7
- superpathway of seleno-compound metabolism: 1, 4
- Retinol metabolism: 1, 12
- Kdo transfer to lipid IVA III (Chlamydia): 1, 2
- Polyketide sugar unit biosynthesis: 1, 2
- 4-hydroxyphenylacetate degradation: 1, 3
- Arachidonic acid metabolism: 1, 1
- Taurine and hypotaurine metabolism: 1, 1
- Lipoic acid metabolism: 1, 2
- S-methyl-5'-thioadenosine degradation III: 1, 3
- Penicillin and cephalosporin biosynthesis: 1, 1
- Tetracycline biosynthesis: 1, 1
- Dioxin degradation: 1, 2
- glycerol degradation V: 1, 6
- base-degraded thiamine salvage: 1, 2
- cyanate degradation: 1, 3
- enterobacterial common antigen biosynthesis: 1, 2
- L-idonate degradation: 1, 1
- superpathway of cytosolic glycolysis (plants), pyruvate dehydrogenase and TCA cycle: 1, 5
- Glycosphingolipid biosynthesis - ganglio series: 1, 2
- acetyl-CoA fermentation to butanoate II: 1, 1
- nylon-6 oligomer degradation: 1, 1
- Ether lipid metabolism: 1, 1
- Tropane, piperidine and pyridine alkaloid biosynthesis: 1, 1
- citrate lyase activation: 1, 1
- N-Glycan biosynthesis: 1, 1
- Butirosin and neomycin biosynthesis: 1, 2
- superpathway of (Kdo)2-lipid A biosynthesis: 1, 1
- ribose phosphorylation: 1, 1
- fructoselysine and psicoselysine degradation: 1, 1
- L-lysine biosynthesis I: 1, 0
- rubber biosynthesis: 1, 0
- 9-decynoate biosynthesis: 1, 0
- nitrate reduction I (denitrification): 1, 0
- L-leucine degradation I: 1, 0
- type IV lipoteichoic acid biosynthesis (S. pneumoniae): 1, 0
- anaerobic aromatic compound degradation (Thauera aromatica): 1, 0
- iron reduction and absorption: 1, 0
- superpathway of fatty acid biosynthesis initiation (E. coli): 1, 0
- poly(ribitol phosphate) wall teichoic acid biosynthesis I (B. subtilis): 1, 0
- nitrite-dependent anaerobic methane oxidation: 1, 0

Biomass reaction Biomass Reaction: 0.4 Protein biosynthesis + 0.15 RNA transcription + 0.05 DNA replication + 0.05 Lipid + 0.2 Cell Wall polymer + 0.2 Cofactor Pool + 20 H2O + 20 ATP => Biomass + 20 ADP + 20 Phosphate